Organism: Pseudomonas japonica. Proteins placed by automatic annotation (unreviewed entries).

Sub-pathway: ADP-L-glycero-beta-D-manno-heptose from D-glycero-beta-D-manno-heptose 7-phosphate
Step 3 of 4: D-glycero-beta-D-manno-heptose 1-phosphate adenylyltransferase (EC 2.7.7.70); D-glycero-beta-D-manno-heptose-7-phosphate kinase (EC 2.7.1.167). Genes: hldE (SAMN05444352_10253, A0A239ASB1)
  D-glycero-beta-D-manno-heptose 1-phosphate + ATP + H(+) = ADP-D-glycero-beta-D-manno-heptose + diphosphate [RHEA:27465]
  D-glycero-beta-D-manno-heptose 7-phosphate + ATP = D-glycero-beta-D-manno-heptose 1,7-bisphosphate + ADP + H(+) [RHEA:27473]

Pathway: ADP-L-glycero-beta-D-manno-heptose biosynthesis (nucleotide-sugar biosynthesis) in Pseudomonas japonica.
